EMBL GEMs Microbacterium oxydans: Valine, leucine, and isoleucine metabolism
Organism: Microbacterium oxydans
18 reactions and 15 genes.
The model file names no subsystems; reactions are grouped by the subsystem or pathway that their identifiers have in BiGG, VMH, KEGG or MetaCyc, so a group may be only a fragment of its pathway.

1. 3-hydroxyisobutyryl-CoA hydrolase, EC 3.1.2.4
   H2O + (S)-3-Hydroxyisobutyryl-CoA -> CoA + H+ + 3-Hydroxy-2-methylpropanoate  (cytosol)

2. 3-hydroxyisobutyrate dehydrogenase, EC 1.1.1.35
   NAD+ + 3-Hydroxy-2-methylpropanoate -> H+ + NADH + (S)-Methylmalonate semialdehyde  (cytosol)
   Genes: WP_091031444.1

3. Acetolactate synthase, EC 2.2.1.6
   H+ + 2 Pyruvate -> (S)-2-Acetolactate + CO2  (cytosol)
   Genes: WP_091034420.1 or (WP_091027442.1 and WP_091027443.1)

4. Ketol-acid reductoisomerase (2,3-dihydroxy-3-methylbutanoate), EC 1.1.1.86
   (R)-2,3-Dihydroxy-3-methylbutanoate + NADP+ <-> (S)-2-Acetolactate + H+ + NADPH  (cytosol)
   Genes: WP_091027441.1

5. Acyl CoA dehydrogenase  isobutyryl CoA, EC 1.3.99.2
   O2 + 2 Isobutyryl-CoA -> 2 H2O + 2 2-Methylprop-2-enoyl-CoA  (cytosol)
   Genes: WP_091032878.1 or WP_091036265.1

6. Dihydroxy-acid dehydratase (2,3-dihydroxy-3-methylbutanoate), EC 4.2.1.9
   (R)-2,3-Dihydroxy-3-methylbutanoate -> 3-Methyl-2-oxobutanoate + H2O  (cytosol)
   Genes: WP_091027444.1

7. 2-isopropylmalate synthase, EC 2.3.3.13
   3-Methyl-2-oxobutanoate + Acetyl-CoA + H2O -> 3-Carboxy-3-hydroxy-4-methylpentanoate + CoA + H+  (cytosol)
   Genes: WP_091036927.1 or WP_091037411.1

8. 2-isopropylmalate hydratase, EC 4.2.1.33
   2-Isopropylmaleate + H2O <-> 3-Carboxy-3-hydroxy-4-methylpentanoate  (cytosol)
   Genes: WP_091036012.1 and WP_091036015.1

9. Valine transaminase, EC 2.6.1.6
   2-Oxoglutarate + L-Valine <-> 3-Methyl-2-oxobutanoate + L-Glutamate  (cytosol)
   Genes: WP_091027448.1

10. Isoleucine transaminase, EC 2.6.1.42
   2-Oxoglutarate + L-Isoleucine <-> (S)-3-Methyl-2-oxopentanoate + L-Glutamate  (cytosol)
   Genes: WP_091027448.1

11. Leucine transaminase, EC 2.6.1.67
   2-Oxoglutarate + L-Leucine <-> 4-Methyl-2-oxopentanoate + L-Glutamate  (cytosol)
   Genes: WP_091027448.1

12. 3-isopropylmalate dehydrogenase, EC 1.1.1.85
   3-Carboxy-2-hydroxy-4-methylpentanoate + NAD+ -> 3-Carboxy-4-methyl-2-oxopentanoate + H+ + NADH  (cytosol)
   Genes: WP_091027424.1

13. 2-Oxo-4-methyl-3-carboxypentanoate decarboxylation, EC 1.1.1.85
   3-Carboxy-4-methyl-2-oxopentanoate + H+ -> 4-Methyl-2-oxopentanoate + CO2  (cytosol)
   Genes: none (spontaneous)

14. 3-isopropylmalate dehydratase, EC 4.2.1.33
   3-Carboxy-2-hydroxy-4-methylpentanoate <-> 2-Isopropylmaleate + H2O  (cytosol)
   Genes: WP_091036012.1 and WP_091036015.1

15. L-threonine deaminase, EC 4.3.1.19
   L-Threonine -> 2-Oxobutanoate + Ammonium  (cytosol)
   Genes: WP_091034280.1

16. 2-aceto-2-hydroxybutanoate synthase, EC 2.2.1.6
   2-Oxobutanoate + H+ + Pyruvate -> (S)-2-Aceto-2-hydroxybutanoate + CO2  (cytosol)

17. Ketol-acid reductoisomerase (2-Acetolactate), EC 1.1.1.86
   (S)-2-Aceto-2-hydroxybutanoate + H+ + NADPH <-> (R)-2,3-Dihydroxy-3-methylpentanoate + NADP+  (cytosol)
   Genes: WP_091027441.1

18. Dihydroxy-acid dehydratase (2,3-dihydroxy-3-methylpentanoate), EC 4.2.1.9
   (R)-2,3-Dihydroxy-3-methylpentanoate -> (S)-3-Methyl-2-oxopentanoate + H2O  (cytosol)